Menaquinone biosynthesis in Syntrophotalea acetylenica

Class: Quinol/quinone metabolism. Proteins placed by automatic annotation (unreviewed entries).

Member: futalosine hydrolase (EC 3.2.2.26). Genes: mqnB (A7E75_07015, A0A1L3GFQ3)
  futalosine + H2O = dehypoxanthine futalosine + hypoxanthine [RHEA:25904]
Member: aminodeoxyfutalosine synthase (EC 2.5.1.120). Genes: mqnE (A7E75_05490, A0A1L3GJU2)
  3-[(1-carboxyvinyl)-oxy]benzoate + S-adenosyl-L-methionine + H2O = 6-amino-6-deoxyfutalosine + hydrogencarbonate + L-methionine + H(+) [RHEA:33075]
Member: cyclic dehypoxanthinyl futalosine synthase (EC 1.21.98.1). Genes: mqnC (A7E75_05485, A0A1L3GJT2)
  dehypoxanthine futalosine + S-adenosyl-L-methionine = cyclic dehypoxanthinylfutalosinate + 5'-deoxyadenosine + L-methionine + H(+) [RHEA:33083]
Member: 5,8-dihydroxy-2-naphthoate synthase (EC 4.1.99.29). Genes: mqnD (A7E75_07010, A0A1L3GFS2)
  cyclic dehypoxanthinylfutalosinate = 1,4-dihydroxy-6-naphthoate + dihydroxyacetone [RHEA:33087]
Member: chorismate dehydratase (EC 4.2.1.151). Genes: mqnA (A7E75_10590, A0A1L3GHK1)
  chorismate = 3-[(1-carboxyvinyl)-oxy]benzoate + H2O [RHEA:40051]
